Cholesterol metabolism in Timonella senegalensis JC301
Subsystem of AGORA2 Timonella senegalensis JC301, a genome-scale metabolic model of Timonella senegalensis JC301, version 2.01. It holds 3 reactions and 2 genes.

1. Dimethylallyltranstransferase, EC 2.5.1.1
   Dimethylallyl diphosphate + Isopentenyl diphosphate -> Geranyl diphosphate + Diphosphate  (cytosol)
   Genes: unknown genes and HGSM_RS06060 and unknown gene

2. Geranyltranstransferase, EC 2.5.1.10
   Geranyl diphosphate + Isopentenyl diphosphate -> Farnesyl diphosphate + Diphosphate  (cytosol)
   Genes: HGSM_RS00675 or unknown genes and HGSM_RS06060)

3. Farnesyltranstransferase, EC 2.5.1.29
   Farnesyl diphosphate + Isopentenyl diphosphate -> 2-trans,6-trans,10-trans-geranylgeranyl diphosphate(3-) + Diphosphate  (cytosol)
   Genes: HGSM_RS00675 or HGSM_RS06060